One subsystem of Minicystis-rosea (paromita98/RECONSTRUCTION-OF-GENOME-SCALE-METABOLIC-MODEL), a genome-scale metabolic model of Minicystis rosea: 15 reactions and 7 genes.

1. (S)-malate:NAD+ oxidoreductase, EC 1.1.1.37
   NAD + L-Malate <=> H+ + NADH + Oxaloacetate  (cytosol)
   Genes: NZ_CP016211_1_13139502_13138576

2. (S)-malate hydro-lyase (fumarate-forming), EC 4.2.1.2
   L-Malate <=> H2O + Fumarate  (cytosol)
   Genes: NZ_CP016211_1_11113102_11111726 or NZ_CP016211_1_14365891_14364290 or NZ_CP016211_1_1559109_1557739

3. fumarate reductase, EC 1.3.5.1
   Fumarate + Menaquinol 8 => Succinate + Menaquinone 8  (cytosol)
   Genes: NZ_CP016211_1_10595290_10594667 or NZ_CP016211_1_7375714_7374044

4. Succinate:CoA ligase (ADP-forming), EC 6.2.1.5
   ATP + CoA + Succinate <=> ADP + Phosphate + Succinyl-CoA  (cytosol)
   Genes: NZ_CP016211_1_10064268_10063198

5. 2-oxoglutarate synthase, EC 1.2.7.3, 1.2.7.9
   CO2 + H+ + Succinyl-CoA + 2 Reducedferredoxin <=> 2-Oxoglutarate + CoA + 2 Oxidizedferredoxin  (cytosol)

6. pyruvate ferredoxin oxidoreductase, EC 1.2.7.1, 1.2.7.2
   CO2 + H+ + Acetyl-CoA + 2 Reducedferredoxin <=> Pyruvate + CoA + 2 Oxidizedferredoxin  (cytosol)

7. Pyruvate:carbon-dioxide ligase (ADP-forming), EC 6.4.1.1
   Pyruvate + ATP + H2CO3 => H+ + ADP + Phosphate + Oxaloacetate  (cytosol)

8. PDH2, EC 1.2.7.1, 1.2.7.2
   Pyruvate + 2 H+ + CoA + FMN => CO2 + Acetyl-CoA + FMNH2  (cytosol)

9. 2-oxobutanoate:ferredoxin 2-oxidoreductase (CoA-propionylating), EC 1.2.7.1, 1.2.7.2
   CoA + 2-Oxobutyrate + 2 Oxidizedferredoxin => CO2 + H+ + Propionyl-CoA + 2 Reducedferredoxin  (cytosol)

10. fumarate reductase complex (i.e. FRD, involved in anaerobic respiration, repressed in aerobic respiration), EC 1.3.5.1
   Succinate + Ubiquinone-8 => Fumarate + Ubiquinol-8  (cytosol)
   Genes: NZ_CP016211_1_10595290_10594667 or NZ_CP016211_1_7375714_7374044

11. fumarate reductase, EC 1.3.5.1
   Fumarate + 2-Demethylmenaquinol 8 => Succinate + 2-Demethylmenaquinone 8  (cytosol)
   Genes: NZ_CP016211_1_10595290_10594667 or NZ_CP016211_1_7375714_7374044

12. Succinic dehydrogenase, EC 1.3.5.1
   Succinate + Ubiquinone-6 => Fumarate + Ubiquinol-6  (cytosol)
   Genes: NZ_CP016211_1_10595290_10594667 or NZ_CP016211_1_7375714_7374044

13. succinate dehydrogenase (menaquinol 7:0 proton), EC 1.3.5.1
   Fumarate [cytosol] + mql7 [extracellular space] <=> Succinate [cytosol] + Menaquinone 7 [extracellular space]
   Genes: NZ_CP016211_1_10595290_10594667 or NZ_CP016211_1_7375714_7374044

14. succinate dehydrogenase (methylmenaquinol 7: 0proton), EC 1.3.5.1
   Fumarate [cytosol] + methymenaquinol 7 [extracellular space] => Succinate [cytosol] + methylmenaquinone 7 [extracellular space]
   Genes: NZ_CP016211_1_10595290_10594667 or NZ_CP016211_1_7375714_7374044

15. Itaconate:CoA ligase (ADP-forming), EC 6.2.1.5
   H+ + ATP + CoA + Itaconate <=> ADP + Phosphate + Itaconyl-CoA  (cytosol)
   Genes: NZ_CP016211_1_10064268_10063198

Subsystem: incomplete reductive TCA cycle